Carbapenem biosynthesis - Granulicella mallensis
KEGG pathway gma00332
Organism: Granulicella mallensis (Prokaryotes > Bacteria > Acidobacteriota > Granulicella)
Projected from a reference pathway through KEGG orthologs, so not all of it need apply to this organism.
Class: Metabolism > Biosynthesis of other secondary metabolites

Carbapenems are broad-spectrum beta-lactam antibiotics, which are often considered as the antibiotics of last resort. A naturally occurring carbapenem, thienamycin, was first discovered in Streptomyces cattleya. This diagram shows how a simple carbapenem, carbapenem-3-carboxylate, is synthesized from malonyl-CoA and pyrroline-5-carboxylate. For structurally complex carbapenems, such as thienamycin, olivanic acid, epi-thienamycin and carbapenems of the OA-6129 group, uncertainty remains about the mechanism and timing for the inversion of the C-5 carbapenam bridgehead, the desaturation of the C-2/C-3 bond and the attachment of the C-2 and C-6 side chains.

Reactions
L-Glutamate => L-Glutamyl 5-phosphate. ATP + L-Glutamate <=> ADP + L-Glutamyl 5-phosphate (R00239, EC 2.7.2.11). Catalysed by glutamate 5-kinase: AciX8_4460.
L-Glutamyl 5-phosphate => L-Glutamate 5-semialdehyde. L-Glutamate 5-semialdehyde + Orthophosphate + NADP+ <=> L-Glutamyl 5-phosphate + NADPH + H+ (R03313, EC 1.2.1.41). Catalysed by glutamate-5-semialdehyde dehydrogenase: AciX8_4459.

Compounds on the reference map, across all species
CoA; L-Glutamate; Malonyl-CoA; L-Proline; Pantetheine; Pantetheine 4'-phosphate; L-Glutamate 5-semialdehyde; L-Glutamyl 5-phosphate; (S)-1-Pyrroline-5-carboxylate; Thienamycin; (5R)-Carbapen-2-em-3-carboxylate; Epithienamycin E; (2S,5S)-trans-Carboxymethylproline; (3S,5S)-Carbapenam-3-carboxylic acid; 8-Dehydroxythienamycin; Northienamycin; PS-5; OA-6129 B1; OA-6129 B2; N-Acetylthienamycin; Epithienamycin F; OA-6129 A; OA-6129 C; MM 4550; Deacetylepithienamycin F; C20818; C20819; 2,3-Dihydrothienamycin; C20821; C20822; C20823; (2R,3R,5R)-2-(S-Pantetheinyl)-carbapenam-3-carboxylate; (2R,3R,5S,6R)-6-(Methyl)-2-(S-pantetheinyl)-carbapenam-3-carboxylate; (2R,3R,5S,6R)-6-(Ethyl)-2-(S-pantetheinyl)-carbapenam-3-carboxylate; C23073

Related pathways
Arginine and proline metabolism
